# Nucleotide excision repair - Octopus bimaculoides (California two-spot octopus)
KEGG pathway obi03420
Organism: Octopus bimaculoides (California two-spot octopus) (Eukaryotes > Animals > other Protostomes > Mollusks)
The steps and any description are KEGG's general ones. This genome's genes are matched to them by orthology.
Class: Genetic Information Processing > Replication and repair

Nucleotide excision repair (NER) is a mechanism to recognize and repair bulky DNA damage caused by compounds, environmental carcinogens, and exposure to UV-light. In humans hereditary defects in the NER pathway are linked to at least three diseases: xeroderma pigmentosum (XP), Cockayne syndrome (CS), and trichothiodystrophy (TTD). The repair of damaged DNA involves at least 30 polypeptides within two different sub-pathways of NER known as transcription-coupled repair (TCR-NER) and global genome repair (GGR-NER). TCR refers to the expedited repair of lesions located in the actively transcribed strand of genes by RNA polymerase II (RNAP II). In GGR-NER the first step of damage recognition involves XPC-hHR23B complex together with XPE complex (in prokaryotes, uvrAB complex). The following steps of GGR-NER and TCR-NER are similar.

Genes:
- 106882699: RING-box protein 1 [K03868; EC 2.3.2.32]
- 106870643: cullin-4A [K10609]
- 106882477: DNA damage-binding protein 1 [K10610]
- 106872556: UV excision repair protein RAD23 homolog B [K10839]
- 106877568: DNA excision repair protein ERCC-8 [K10570]
- 106872459: DNA excision repair protein ERCC-6 [K10841]
- 106868553: UV-stimulated scaffold protein A [K23720]
- 106878530: DNA-directed RNA polymerase II subunit RPB1 [K03006; EC 2.7.7.6]
- 106874492: DNA-directed RNA polymerase II subunit RPB2 [K03010; EC 2.7.7.6]
- 106879631: DNA-directed RNA polymerase II subunit RPB3 [K03011]
- 106876036: DNA-directed RNA polymerase II subunit RPB4 [K03012]
- 106874998: DNA-directed RNA polymerases I, II, and III subunit RPABC1 isoform X1 [K03013]
- 106875893: DNA-directed RNA polymerases I, II, and III subunit RPABC2 [K03014]
- 106871620: DNA-directed RNA polymerase II subunit RPB7 [K03015]
- 106867543: DNA-directed RNA polymerases I, II, and III subunit RPABC3 isoform X1 [K03016]
- 106878968: DNA-directed RNA polymerase II subunit RPB9 [K03017]
- 106874013: DNA-directed RNA polymerase II subunit RPB11-a [K03008]
- 106883163: cyclin-dependent kinase 7 isoform X1 [K02202; EC 2.7.11.22, 2.7.11.23]
- 106873812: CDK-activating kinase assembly factor MAT1 isoform X1 [K10842]
- 106879470: cyclin-H isoform X1 [K06634]
- 106882049: general transcription and DNA repair factor IIH helicase subunit XPB [K10843; EC 5.6.2.4]
- 106868561: general transcription and DNA repair factor IIH helicase subunit XPD [K10844; EC 5.6.2.3]
- 106872060: general transcription factor IIH subunit 1 [K03141]
- 106875921: general transcription factor IIH subunit 2 [K03142]
- 106870275: general transcription factor IIH subunit 3 [K03143]
- 106879324: general transcription factor IIH subunit 4 [K03144]
- 106868913: DNA excision repair protein ERCC-5 [K10846]
- 106876764: DNA repair protein complementing XP-A cells homolog [K10847]
- 106876043: replication protein A 70 kDa DNA-binding subunit [K07466]
- 106871444: replication protein A 32 kDa subunit isoform X1 [K10739]
- 106877456: replication protein A 14 kDa subunit [K10740]
- 106870199: DNA repair endonuclease XPF [K10848; EC 3.1.-.-]
- 106871903: DNA excision repair protein ERCC-1 isoform X1 [K10849]
- 106881377: DNA polymerase delta catalytic subunit [K02327; EC 2.7.7.7]
- 106873857: LOW QUALITY PROTEIN: DNA polymerase delta subunit 2-like [K02328]
- 106874328: DNA polymerase delta subunit 3 isoform X1 [K03504]
- 106868976: DNA polymerase delta subunit 4 [K03505]
- 106884300: DNA polymerase epsilon catalytic subunit A-like [K02324; EC 2.7.7.7]
- 106875171: DNA polymerase epsilon subunit 2 isoform X1 [K02325; EC 2.7.7.7]
- 106872021: DNA polymerase epsilon subunit 3 isoform X1 [K02326; EC 2.7.7.7]
- 106876082: DNA polymerase epsilon subunit 4 [K03506; EC 2.7.7.7]
- 106869688: proliferating cell nuclear antigen [K04802]
- 106878293: replication factor C subunit 1 [K10754]
- 106870562: replication factor C subunit 2 [K10755]
- 106882033: replication factor C subunit 4 [K10755]
- 106872714: replication factor C subunit 3 [K10756]
- 106871854: replication factor C subunit 5 [K10756]
- 106867431: DNA ligase 1 [K10747; EC 6.5.1.1, 6.5.1.6, 6.5.1.7]
